One subsystem of EMBL GEMs Methylobacillus rhizosphaerae Ca 68, a genome-scale metabolic model of Methylobacillus rhizosphaerae Ca 68: 15 reactions and 11 genes.
The model file names no subsystems; reactions are grouped by the subsystem or pathway that their identifiers have in BiGG, VMH, KEGG or MetaCyc, so a group may be only a fragment of its pathway.

- Acetyl-CoA + Hexanoyl-CoA (n-C6:0CoA) <-> 3-Oxooctanoyl-CoA + CoA in the cytosol. Acetyl-CoA C-acyltransferase (hexanoyl-CoA) (r) (EC 2.3.1.9), no gene assigned.
- Acetyl-CoA + Octanoyl-CoA (n-C8:0CoA) <-> 3-Oxodecanoyl-CoA + CoA in the cytosol. Acetyl-CoA C-acyltransferase (octanoyl-CoA) (r) (EC 2.3.1.9), no gene assigned.
- Acetyl-CoA + ATP + Bicarbonate -> ADP + H+ + Malonyl-CoA + Phosphate in the cytosol. Acetyl-CoA carboxylase (EC 6.4.1.2), encoded by WP_089374752.1 and WP_089375352.1 and WP_089375353.1 and WP_089376214.1.
- Acyl carrier protein + Malonyl-CoA <-> CoA + Malonyl-[acyl-carrier protein] in the cytosol. Malonyl-CoA-ACP transacylase (EC 2.3.1.86), encoded by WP_089375504.1 or (WP_011479726.1 and WP_089375504.1).
- Acetyl-ACP + H+ + Malonyl-[acyl-carrier protein] -> Acyl carrier protein + Acetoacetyl-ACP + CO2 in the cytosol. Beta-ketoacyl-ACP synthase (EC 2.3.1.86), encoded by WP_089375502.1 or WP_089376128.1.
- Acyl carrier protein + Acetyl-CoA <-> Acetyl-ACP + CoA in the cytosol. Acetyl-CoA ACP transacylase (EC 2.3.1.86), encoded by WP_089375502.1 or WP_089375505.1 or WP_089376128.1 or (WP_011479726.1 and WP_089375505.1).
- Acetyl-CoA + H+ + Malonyl-[acyl-carrier protein] -> Acetoacetyl-ACP + CO2 + CoA in the cytosol. Beta-ketoacyl-ACP synthase (2) (EC 2.3.1.180), encoded by WP_089375502.1 or WP_089375505.1.
- Dodecanoyl-ACP (n-C12:0ACP) + 2 H+ + Malonyl-[acyl-carrier protein] + NADPH -> (R)-3-Hydroxytetradecanoyl-[acyl-carrier protein] + Acyl carrier protein + CO2 + NADP+ in the cytosol. 3-hydroxy-myristoyl-ACP synthesis, encoded by (WP_089375502.1 and WP_089375503.1) or (WP_089375503.1 and WP_089376128.1).
- H+ + Malonyl-[acyl-carrier protein] -> Acetyl-ACP + CO2 in the cytosol. Malonyl-ACP decarboxylase (EC 4.1.1.87), encoded by WP_089375502.1 or WP_089376128.1.
- Butanoyl-CoA + FAD <-> Crotonoyl-CoA + FADH2 in the cytosol. Acyl-CoA dehydrogenase (butanoyl-CoA) (EC 1.3.99.3), no gene assigned.
- 3-Oxohexanoyl-CoA + H+ + NADH <-> (S)-3-Hydroxyhexanoyl-CoA + NAD+ in the cytosol. 3-hydroxyacyl-CoA dehydrogenase (3-oxohexanoyl-CoA) (EC 1.1.1.35), no gene assigned.
- (S)-3-Hydroxyhexanoyl-CoA <-> H2O + Trans-Hex-2-enoyl-CoA in the cytosol. 3-hydroxyacyl-CoA dehydratase (3-hydroxyhexanoyl-CoA) (EC 4.2.1.74), no gene assigned.
- 3-Oxododecanoyl-CoA + H+ + NADH <-> (S)-3-Hydroxydodecanoyl-CoA + NAD+ in the cytosol. 3-hydroxyacyl-CoA dehydrogenase (3-oxododecanoyl-CoA) (EC 1.1.1.35), no gene assigned.
- H2O + 0.02 CDPdiacylglycerol (E coli) -> CMP + 2 H+ + 0.02 Phosphatidate (E.coli) in the cytosol. CDP-Diacylglycerol pyrophostatase (Ecoli), no gene assigned.
- CTP + H+ + 0.02 Phosphatidate (E.coli) <-> Diphosphate + 0.02 CDPdiacylglycerol (E coli) in the cytosol. CDP-Diacylglycerol synthetase (Ecoli), encoded by WP_089375519.1.

Subsystem: Membrane Lipid Metabolism